Tetrahydrofolate interconversion in Alkalitalea saponilacus

Class: One-carbon metabolism. Proteins placed by automatic annotation (unreviewed entries).

Member: glycine hydroxymethyltransferase (EC 2.1.2.1). Genes: glyA (SAMN03080601_00888, A0A1T5CNA1)
  (6R)-5,10-methylene-5,6,7,8-tetrahydrofolate + glycine + H2O = (6S)-5,6,7,8-tetrahydrofolate + L-serine [RHEA:15481]
Member: methylenetetrahydrofolate reductase (NADH) (EC 1.5.1.54); methylenetetrahydrofolate reductase [NAD(P)H] (EC 1.5.1.20). Genes: SAMN03080601_00079 (A0A1T5A453)
  (6S)-5-methyl-5,6,7,8-tetrahydrofolate + NAD(+) = (6R)-5,10-methylene-5,6,7,8-tetrahydrofolate + NADH + H(+) [RHEA:19821]
Member: formate--tetrahydrofolate ligase (EC 6.3.4.3). Genes: fhs (SAMN03080601_03032, A0A1T5HSZ1)
  (6S)-5,6,7,8-tetrahydrofolate + formate + ATP = (6R)-10-formyltetrahydrofolate + ADP + phosphate [RHEA:20221]
Member: methenyltetrahydrofolate cyclohydrolase (EC 3.5.4.9); methylenetetrahydrofolate dehydrogenase (NADP(+)) (EC 1.5.1.5). Genes: folD (SAMN03080601_01109, A0A1T5DH87)
  (6R)-5,10-methenyltetrahydrofolate + H2O = (6R)-10-formyltetrahydrofolate + H(+) [RHEA:23700]
  (6R)-5,10-methylene-5,6,7,8-tetrahydrofolate + NADP(+) = (6R)-5,10-methenyltetrahydrofolate + NADPH [RHEA:22812]
